Tryptophan metabolism in Collinsella aerofaciens ERR2230122
Subsystem of AGORA2 Collinsella aerofaciens ERR2230122, a genome-scale metabolic model of Collinsella aerofaciens ERR2230122, version 2.01. It holds 5 reactions.

1. anthranilate synthase, EC 4.1.3.27
   chorismate + L-glutamine -> anthranilate + L-glutamate + H+ + Pyruvate  (cytosol)

2. anthranilate phosphoribosyltransferase, EC 2.4.2.18
   anthranilate + 5-Phospho-alpha-D-ribose 1-diphosphate -> Diphosphate + N-(5-Phospho-D-ribosyl)anthranilate  (cytosol)

3. phosphoribosylanthranilate isomerase, EC 5.3.1.24
   N-(5-Phospho-D-ribosyl)anthranilate <-> 1-(2-Carboxyphenylamino)-1-deoxy-D-ribulose 5-phosphate  (cytosol)

4. indole-3-glycerol-phosphate synthase, EC 4.1.1.48
   1-(2-Carboxyphenylamino)-1-deoxy-D-ribulose 5-phosphate + H+ -> C-(3-Indolyl)-glycerol 3-phosphate + CO2 + H2O  (cytosol)

5. tryptophan synthase (indoleglycerol phosphate), EC 4.2.1.20
   C-(3-Indolyl)-glycerol 3-phosphate + L-serine -> Glyceraldehyde 3-phosphate + H2O + L-tryptophan  (cytosol)